LPS core biosynthesis in Algoriphagus aquimarinus

Class: Bacterial outer membrane biogenesis. Proteins placed by automatic annotation (unreviewed entries).

Member: lipid IVA 3-deoxy-D-manno-octulosonic acid transferase (EC 2.4.99.12). Genes: SAMN04489723_102155 (A0A1I0WJB4)
  lipid IVA (E. coli) + CMP-3-deoxy-beta-D-manno-octulosonate = alpha-Kdo-(2->6)-lipid IVA (E. coli) + CMP + H(+) [RHEA:28066]
